Organism: Saccharospirillum mangrovi HK-33, genome GCF_003367315.1 (Gammaproteobacteria); 2 of 3 orthologous groups of one pathway present.

- LipA, Lipoate synthase (COG0320; EC 2.8.1.8): DW349_RS04895 (WP_108125979.1, 329 aa)
  [[Fe-S] cluster scaffold protein carrying a second [4Fe-4S](2+) cluster] + N(6)-octanoyl-L-lysyl-[protein] + 2 oxidized [2Fe-2S]-[ferredoxin] + 2 S-adenosyl-L-methionine + 4 H(+) = [[Fe-S] cluster scaffold protein] + N(6)-[(R)-dihydrolipoyl]-L-lysyl-[protein] + 4 Fe(3+) + 2 hydrogen sulfide + 2 5'-deoxyadenosine + 2 L-methionine + 2 reduced [2Fe-2S]-[ferredoxin]
- LipB, Lipoate-protein ligase B (COG0321; EC 2.3.1.181): DW349_RS04890 (WP_108125980.1, 219 aa)
  octanoyl-[ACP] + L-lysyl-[protein] = N(6)-octanoyl-L-lysyl-[protein] + holo-[ACP] + H(+)
Not found in this genome: LplA (COG0095)

Pathway or system: Lipoate biosynthesis.
